Complex: Predicted complex CLEC10A-HS6ST2-NETO2
Organism: Homo sapiens
Complex Portal accession: CPX-10931

Components:
1. CLEC10A (C-type lectin domain family 10 member A, UniProt Q8IUN9)
2. NETO2 (Neuropilin and tolloid-like protein 2, UniProt Q8NC67)
3. HS6ST2 (Heparan-sulfate 6-O-sulfotransferase 2, UniProt Q96MM7)

hu.MAP: huMAP3_03748.1
Evidence: machine learning method evidence used in automatic assertion (ECO:0008004)